One subsystem of KBase model GCF_000014245.1, a genome-scale metabolic model of Chelativorans sp. BNC1: 8 reactions and 8 genes.
The model file names no subsystems; reactions are grouped by the subsystem or pathway that their identifiers have in BiGG, VMH, KEGG or MetaCyc, so a group may be only a fragment of its pathway.

reaction | equation | compartment | EC | gene rule | PMID
5-methyltetrahydrofolate:NADP+ oxidoreductase | NADP + 5-Methyltetrahydrofolate ⇌ NADPH + H+ + 5-10-Methylenetetrahydrofolate | cytosol | 1.5.1.20 | MESO_RS12055 | -
5,10-methylenetetrahydrofolate:NADP+ oxidoreductase | NADP + 5-10-Methylenetetrahydrofolate ⇌ NADPH + 5-10-Methenyltetrahydrofolate | cytosol | 1.5.1.5 | MESO_RS02470 | -
5,10-Methenyltetrahydrofolate 5-hydrolase(decyclizing) | H2O + 5-10-Methenyltetrahydrofolate ⇌ H+ + 10-Formyltetrahydrofolate | cytosol | 3.5.4.9 | MESO_RS12950 or MESO_RS02470 | -
Formate:tetrahydrofolate ligase (ADP-forming) | ATP + Formate + Tetrahydrofolate ⇌ ADP + Phosphate + 10-Formyltetrahydrofolate | cytosol | 6.3.4.3 | MESO_RS12950 | -
5-methyltetrahydrofolate:NAD+ oxidoreductase | NAD + 5-Methyltetrahydrofolate ⇌ NADH + H+ + 5-10-Methylenetetrahydrofolate | cytosol | 1.5.1.20 | MESO_RS12055 | -
5-Formyltetrahydrofolate cyclo-ligase (ADP-forming) | ATP + 5-Formyltetrahydrofolate → ADP + Phosphate + 5-10-Methenyltetrahydrofolate | cytosol | 6.3.3.2 | MESO_RS17965 | -
5,6,7,8-Tetrahydrofolate:NADP+ oxidoreductase | NADP + Tetrahydrofolate ⇌ NADPH + H+ + Dihydrofolate | cytosol | 1.5.1.3 | MESO_RS11760 or (MESO_RS12910 and MESO_RS01005 and MESO_RS10620) | -
Dihydrofolate:NADP+ oxidoreductase | NADP + Dihydrofolate ⇌ NADPH + H+ + Folate | cytosol | 1.5.1.3 | MESO_RS11760 or (MESO_RS12910 and MESO_RS01005 and MESO_RS10620) | -

Subsystem: One carbon pool by folate